Organism: Physcomitrium patens
Source: MapMan bin assignment (MapMan store resource 542)

N-linked (52):
pp3c10_1910v3.1, pp3c10_8510v3.1, pp3c11_13660v3.1, pp3c11_22030v3.1, pp3c11_4930v3.1, pp3c12_14920v3.1, pp3c12_25130v3.1, pp3c12_3360v3.1, pp3c12_3390v3.1, pp3c12_4340v3.1, pp3c12_4490v3.1, pp3c13_6200v3.1, pp3c13_8200v3.1, pp3c14_19880v3.1, pp3c14_22080v3.1, pp3c14_26580v3.1, pp3c14_26870v3.1, pp3c15_25421v3.1, pp3c16_16970v3.1, pp3c17_13610v3.1, pp3c18_15890v3.1, pp3c18_21620v3.1, pp3c18_8280v3.1, pp3c18_90v3.1, pp3c19_22340v3.1,
pp3c19_4120v3.1, pp3c1_37660v3.1, pp3c1_6120v3.1, pp3c20_16320v3.1, pp3c20_9690v3.1, pp3c21_16500v3.1, pp3c22_17330v3.1, pp3c22_18260v3.1, pp3c22_2990v3.1, pp3c22_7820v3.1, pp3c23_10010v3.1, pp3c23_3680v3.1, pp3c24_6140v3.1, pp3c24_6930v3.1, pp3c26_7270v3.1, pp3c2_14820v3.1, pp3c2_18380v3.1, pp3c2_30990v3.1, pp3c2_3200v3.1, pp3c3_13650v3.1, pp3c3_37810v3.1, pp3c4_12410v3.1, pp3c4_20610v3.1, pp3c6_16240v3.1, pp3c6_19470v3.1,
pp3c7_6480v3.1, pp3c8_6700v3.1

O-linked (13):
pp3c10_16010v3.1, pp3c10_20040v3.1, pp3c14_17200v3.1, pp3c1_2450v3.1, pp3c1_2460v3.1, pp3c1_39880v3.1, pp3c20_2940v3.1, pp3c24_18410v3.1, pp3c2_30810v3.1, pp3c2_8470v3.1, pp3c3_33250v3.1, pp3c5_10370v3.1, pp3c6_13940v3.1

MapMan bin: Protein modification > glycosylation
Identifier: 18.1
Parent bin: Protein modification
Child terms with annotated genes: Protein modification > glycosylation > N-linked glycosylation (52); Protein modification > glycosylation > O-linked glycosylation (13)
